Organism: Caulobacter vibrioides CB15, genome GCF_000006905.1 (Alphaproteobacteria); 3 of 4 orthologous groups of one pathway present.

- ProB, Glutamate 5-kinase (COG0263; EC 2.7.2.11): CC_RS01625 (WP_010918203.1, 377 aa)
- ProA, Gamma-glutamyl phosphate reductase (COG0014; EC 1.2.1.41): CC_RS17915 (WP_015923275.1, 424 aa)
- ProC, Pyrroline-5-carboxylate reductase (COG0345; EC 1.5.1.2): CC_RS02575 (WP_010918382.1, 260 aa)
Not found in this genome: OCDMu (COG2423)

Pathway or system: Proline biosynthesis.
